Organism: Trochodendron aralioides
Source: MapMan bin assignment (PLAZA 5.0)

Genes assigned to this bin (2):
- TAR636G1134
- TAR633G1501

MapMan bin: Protein modification > glycosylation > N-linked glycosylation > complex N-glycan maturation > class-II glucosidase II heterodimer > subunit beta
Identifier: 18.1.1.6.2.2
Parent bin: Protein modification > glycosylation > N-linked glycosylation > complex N-glycan maturation > class-II glucosidase II heterodimer
